Organism: Kutzneria viridogrisea DSM 43870. Proteins placed by automatic annotation (unreviewed entries).

Member: 3-hydroxyacyl-CoA dehydrogenase (EC 1.1.1.35). Genes: KALB_6814 (W5WH68), KALB_7733 (W5WK16)
  a (3S)-3-hydroxyacyl-CoA + NAD(+) = a 3-oxoacyl-CoA + NADH + H(+) [RHEA:22432]
Other members. Genes: KALB_6739 (W5WGW8)

Pathway: fatty acid beta-oxidation (lipid metabolism) in Kutzneria viridogrisea DSM 43870.
